Dopamine biosynthesis in Dryoscopus gambensis

Class: Catecholamine biosynthesis. Proteins placed by automatic annotation (unreviewed entries).

Other members. Genes: Th_1 (DRYGAM_R04324, A0A851EF21)
